Coenzyme metabolism > thiamine pyrophosphate biosynthesis > thiamine diphosphokinase
Oryza alta, MapMan bin assignment (PLAZA 5.0)

Identifier: 7.2.3
Parent bin: Coenzyme metabolism > thiamine pyrophosphate biosynthesis

Genes assigned to this bin (6):
GWHGAZTO055010, GWHGAZTO083357, GWHGAZTO002562, GWHGAZTO059108, GWHGAZTO006778, GWHGAZTO034445
